L-tryptophan degradation via kynurenine pathway in Exophiala xenobiotica

Class: Amino-acid degradation. Proteins placed by automatic annotation (unreviewed entries).

Sub-pathway: L-kynurenine from L-tryptophan
Step 2 of 2: arylformamidase (EC 3.5.1.9). Genes: PV05_06120 (A0A0D2ES72)
  N-formyl-L-kynurenine + H2O = L-kynurenine + formate + H(+) [RHEA:13009]
